Tetrahydrofolate biosynthesis in Bartonella rattimassiliensis 15908

Class: Cofactor biosynthesis. Proteins placed by automatic annotation (unreviewed entries).

Sub-pathway: 7,8-dihydrofolate from 2-amino-4-hydroxy-6-hydroxymethyl-7,8-dihydropteridine diphosphate and 4-aminobenzoate
Step 2 of 2: tetrahydrofolate synthase (EC 6.3.2.17). Genes: MCY_00995 (J0QQY5)
  (6S)-5,6,7,8-tetrahydrofolyl-(gamma-L-Glu)(n) + L-glutamate + ATP = (6S)-5,6,7,8-tetrahydrofolyl-(gamma-L-Glu)(n+1) + ADP + phosphate + H(+) [RHEA:10580]

Sub-pathway: 5,6,7,8-tetrahydrofolate from 7,8-dihydrofolate
Step 1 of 1: dihydrofolate reductase (EC 1.5.1.3). Genes: MCY_01512 (J0QCE3)
  (6S)-5,6,7,8-tetrahydrofolate + NADP(+) = 7,8-dihydrofolate + NADPH + H(+) [RHEA:15009]
